One subsystem of EMBL GEMs Caenispirillum salinarum AK4, a genome-scale metabolic model of Caenispirillum salinarum AK4: 11 reactions and 14 genes.
The model file names no subsystems; reactions are grouped by the subsystem or pathway that their identifiers have in BiGG, VMH, KEGG or MetaCyc, so a group may be only a fragment of its pathway.

reaction | equation | compartment | EC | gene rule | PMID
Oxoglutarate dehydrogenase (dihydrolipoamide S-succinyltransferase) | CoA + S Succinyldihydrolipoamide => Succinyl-CoA + Dihydrolipoamide | cytosol | 2.3.1.61 | WP_009540578.1 | -
Succinyl-CoA synthetase (ADP-forming) | ATP + CoA + Succinate <=> ADP + Phosphate + Succinyl-CoA | cytosol | 6.2.1.5 | WP_009540580.1 and WP_009540581.1 | -
Fumarate reductase | Fumarate + Menaquinol 8 => Menaquinone 8 + Succinate | cytosol | - | WP_009540306.1 and WP_009540307.1 and WP_009540308.1 and WP_043644648.1 | -
Fumarate reductase | 2-Demethylmenaquinol 8 + Fumarate => 2-Demethylmenaquinone 8 + Succinate | cytosol | 1.3.99.1 | WP_009540306.1 and WP_009540307.1 and WP_009540308.1 and WP_043644648.1 | -
Fumarase | Fumarate + H2O <=> L-Malate | cytosol | 4.2.1.2 | WP_009541944.1 or WP_009542235.1 | -
Malate dehydrogenase | L-Malate + NAD+ <=> H+ + NADH + Oxaloacetate | cytosol | 1.1.1.37 | WP_009540406.1 or WP_009540582.1 | -
Citrate synthase | Acetyl-CoA + H2O + Oxaloacetate => Citrate + CoA + H+ | cytosol | 2.3.3.3 | WP_009540255.1 | -
Aconitase | Citrate <=> Isocitrate | cytosol | 4.2.1.3 | WP_009540477.1 | -
Aconitase (half-reaction B, Isocitrate hydro-lyase) | Cis-Aconitate + H2O <=> Isocitrate | cytosol | 4.2.1.3 | WP_009540477.1 | -
Isocitrate dehydrogenase (NADP) | Isocitrate + NADP+ <=> 2-Oxoglutarate + CO2 + NADPH | cytosol | 1.1.1.42 | WP_009541420.1 | -
Aconitase (half-reaction A, Citrate hydro-lyase) | Citrate <=> Cis-Aconitate + H2O | cytosol | 4.2.1.3 | WP_009540477.1 | -

Subsystem: Citric Acid Cycle